Organism: Rattus norvegicus (translated from human by orthology)

Regulation collected from pathway and interaction resources:
- Cdk5 (Cyclin-dependent kinase 5) activates (majority of sources) or inhibits [this gene product] [Lit-BM-17, PhosphoSite, REACH, SIGNOR, SignaLink3, iPTMnet; PMID 12832520, 22220831, 28580371, 32714146, 23331499]
- Cdk5r1 (Cyclin-dependent kinase 5 activator 1) activates (majority of sources) or inhibits [this gene product] [HPRD, RLIMS-P, SignaLink3, Wang; PMID 12832520, 22220831, 23331499]
- A0A0G2JSI8 regulates transcription of [this gene product] [HTRIdb; PMID 20610535]
- Egr1 induces transcription of [this gene product] [JASPAR, PAZAR, TRRUST, DoRothEA confidence A; PMID 15289351]
- Binding partners, no direction known: Myo6 [HINT, Lit-BM-17; PMID 18029400, 18429820, 19855435]; Ppp1cc [HINT, IntAct, Lit-BM-17; PMID 21382349, 23080069, 24366813, 26496610, 28065597, 28330616, 33961781, 26186194]

Target: Lmtk2
Identifier: D3ZBH5